AGORA2 Stobaculum longum ACC2: Histidine metabolism
Organism: Stobaculum longum ACC2
4 reactions and 4 genes.
Reactions are grouped by the subsystem they have in other AGORA2 strains.

1. Histidase (HISD), EC 4.3.1.3
   L-histidine -> Ammonium + Urocanate  (cytoplasm)
   Genes: HMPREF9623_RS04875

2. Urocanase (URCN), EC 4.2.1.49
   H2O + Urocanate -> 4-Imidazolone-5-propanoate  (cytoplasm)
   Genes: HMPREF9623_RS04885

3. Imidazolonepropionase (IZPN), EC 3.5.2.7
   4-Imidazolone-5-propanoate + H2O -> N-Formimidoyl-L-glutamate + H+  (cytoplasm)
   Genes: HMPREF9623_RS04890

4. Imidazole Acetaldeyde Dehydrogenase (IMACTD), EC 1.2.1.3
   H2O + imidazole-4-acetaldehyde + NAD+ -> 2 H+ + imidazol-4-ylacetate + NADH  (cytoplasm)
   Genes: HMPREF9623_RS02080

Genes: HMPREF9623_RS04875, HMPREF9623_RS02080, HMPREF9623_RS04890, HMPREF9623_RS04885